# Retinol metabolism - Coregonus clupeaformis (lake whitefish)
KEGG pathway cclu00830
Organism: Coregonus clupeaformis (lake whitefish) (Eukaryotes > Animals > Fishes > other Teleostei)
The steps and any description are KEGG's general ones. This genome's genes are matched to them by orthology.
Class: Metabolism > Metabolism of cofactors and vitamins

Reactions
Retinoate => all-trans-Retinoyl-beta-glucuronide. Retinoate + UDP-glucuronate <=> all-trans-Retinoyl-beta-glucuronide + UDP (R02902, EC 2.4.1.17). Catalysed by glucuronosyltransferase: 121531573, ugt5e1 (121538405), ugt5g2 (121541198), 121551205, 121552176, ugt5g1 (121554452), 121554501, 121555385, 121561575, 121569865, 121571129, 121573666, 121574286, 121580524, 121582080, 121582081, 121582268, 121582295, 121582296, 121582298, 121584308, 121584684.
Retinoate => all-trans-18-Hydroxyretinoic acid. Retinoate + [Reduced NADPH---hemoprotein reductase] + Oxygen <=> all-trans-18-Hydroxyretinoic acid + [Oxidized NADPH---hemoprotein reductase] + H2O (R08390, EC 1.14.14.-). Catalysed by cytochrome P450 family 26 subfamily A: 121571591; cytochrome P450 family 26 subfamily B: 121571076; cytochrome P450 family 26 subfamily C: cyp26c1 (121571587).
Retinoate => all-trans-4-Hydroxyretinoic acid. Retinoate + [Reduced NADPH---hemoprotein reductase] + Oxygen <=> all-trans-4-Hydroxyretinoic acid + [Oxidized NADPH---hemoprotein reductase] + H2O (R08392, EC 1.14.14.-). Catalysed by cytochrome P450 family 26 subfamily A: 121571591; cytochrome P450 family 26 subfamily B: 121571076; cytochrome P450 family 26 subfamily C: cyp26c1.
Retinal => Retinoate. Retinal + Oxygen + H2O <=> Retinoate + Hydrogen peroxide (R02125, EC 1.2.3.1). Catalysed by aldehyde oxidase: aox5 (121556372), aox6 (121556373).
11-cis-Retinal <=> 11-cis-Retinol. 11-cis-Retinol + NAD+ <=> 11-cis-Retinal + NADH + H+ (R03048, EC 1.1.1.315, 1.1.1.-). Catalysed by 11-cis-retinol dehydrogenase / 3alpha-hydroxysteroid dehydrogenase: rdh5 (121574737).
11-cis-Retinol => 11-cis-Retinyl palmitate. Palmitoyl-CoA + 11-cis-Retinol <=> CoA + 11-cis-Retinyl palmitate (R08381, EC 2.3.1.76). Catalysed by diacylglycerol O-acyltransferase 1: 121531801, 121542655, 121543315, dgat1a (121571834), 121586773.
9-cis-Retinol <=> 9-cis-Retinal. 9-cis-Retinol + NAD+ <=> 9-cis-Retinal + NADH + H+ (R08382, EC 1.1.1.315). Catalysed by 11-cis-retinol dehydrogenase / 3alpha-hydroxysteroid dehydrogenase: rdh5.
9-cis-Retinal => 9-cis-Retinoic acid. 9-cis-Retinal + Oxygen + H2O <=> 9-cis-Retinoic acid + Hydrogen peroxide (R08384, EC 1.2.3.1). Catalysed by aldehyde oxidase: aox5, aox6.
9-cis-Retinol <=> 9-cis-Retinal. 9-cis-Retinol + NADP+ <=> 9-cis-Retinal + NADPH + H+ (R08383, EC 1.1.1.-). Catalysed by retinol dehydrogenase 12: si:ch211-107o10.3 (121531927), 121534632, 121539111, 121543286, rdh12 (121544543), si:dkey-73n8.3 (121549766), zgc:112332 (121549768), 121569122, 121571791, 121585697, 123480999.
Retinol <=> Retinal. Retinol + NAD+ <=> Retinal + NADH + H+ (R02124, EC 1.1.1.1, 1.1.1.105). Catalysed by S-(hydroxymethyl)glutathione dehydrogenase / alcohol dehydrogenase: adh8a (121539424), 121541572; all-trans-retinol dehydrogenase (NAD+): 121535118, si:dkey-221h15.4 (121552605), sdr16c5b (121569387), sdr16c5a (121580834); dehydrogenase/reductase SDR family member 7C: dhrs7cb (121547989), 121560425.
Retinol => Retinyl ester. Acyl-CoA + Retinol <=> CoA + Retinyl ester (R02366, EC 2.3.1.76). Catalysed by diacylglycerol O-acyltransferase 1: 121531801, 121542655, 121543315, dgat1a, 121586773.
Retinyl ester => Retinol. Retinyl palmitate + H2O <=> Retinol + Hexadecanoic acid (R02368, EC 3.1.1.-). Catalysed by patatin-like phospholipase domain-containing protein 4: 121585723, 123482530.
Retinol <=> Retinyl palmitate. Palmitoyl-CoA + Retinol <=> CoA + Retinyl palmitate (R02367, EC 2.3.1.76). Catalysed by diacylglycerol O-acyltransferase 1: 121531801, 121542655, 121543315, dgat1a, 121586773.
Retinol => all-trans-13,14-Dihydroretinol. all-trans-13,14-Dihydroretinol + Acceptor <=> Retinol + Reduced acceptor (R07163, EC 1.3.99.23). Catalysed by all-trans-retinol 13,14-reductase: si:ch1073-13h15.3 (121547586), 121569497, 121569628, 121569693.
Retinol <=> Retinal. Retinol + NADP+ <=> Retinal + NADPH + H+ (R08379, EC 1.1.1.300, 1.1.1.-). Catalysed by retinol dehydrogenase 8: zgc:109982 (121532819), 121532873, 121550866, 121551756, zmp:0000001048 (121569059), 121569062; retinol dehydrogenase 12: si:ch211-107o10.3, 121534632, 121539111, 121543286, rdh12, si:dkey-73n8.3, zgc:112332, 121569122, 121571791, 121585697, 123480999; retinol dehydrogenase 13: 121567384.
Retinyl ester => 11-cis-Retinol. Retinyl ester + H2O <=> 11-cis-Retinol + Fatty acid (R08388, EC 3.1.1.64). Catalysed by retinoid isomerohydrolase / lutein isomerase: 121534650.
Retinol => all-trans-3,4-Didehydroretinol. Retinol + 2 Reduced adrenal ferredoxin + 2 H+ + Oxygen <=> all-trans-3,4-Didehydroretinol + 2 Oxidized adrenal ferredoxin + 2 H2O (R11952, EC 1.14.19.53). Catalysed by all-trans-retinol 3,4-desaturase: cyp27c1 (121563781).
